Clusters of the STRING functional association network
Organism: Coniella lustricola

Respirasome, and NAD(P)-binding domain: A0A2T2ZT70 (Cytochrome oxidase c subunit VIb-domain-containing protein); A0A2T2ZTQ0 (Thioredoxin-like [2Fe-2S] ferredoxin-domain-containing protein); A0A2T2ZUG0 (NADH-ubiquinone oxidoreductase subunit); A0A2T2ZWV1 (Alpha/beta hydrolase family-domain-containing protein); A0A2T2ZX38 (Pyrid_ox_like domain-containing protein); A0A2T2ZZ46 (NAD(P)-bd_dom domain-containing protein); A0A2T2ZZ69 (NADH dehydrogenase [ubiquinone] flavoprotein 1, mitochondrial); A0A2T3A044 (Subunit IV of cytochrome c oxidase); A0A2T3A0E0 (Zn(2)-C6 fungal-type domain-containing protein); A0A2T3A1S2 (Uncharacterized protein); A0A2T3A1U5 (Uncharacterized protein); A0A2T3A315 (ETC complex I subunit conserved region-domain-containing protein); A0A2T3A317 (Uncharacterized protein); A0A2T3A3I9 (Cytochrome c-like domain-containing protein); A0A2T3A3M4 (Uncharacterized protein); A0A2T3A408 (NADH-ubiquinone oxidoreductase subunit); A0A2T3A439 (Oxidored_q6 domain-containing protein); A0A2T3A486 (NAD(P)-bd_dom domain-containing protein); A0A2T3A4H4 (NADH dehydrogenase); A0A2T3A593 (Cytochrome c oxidase polypeptide 5); A0A2T3A6P3 (Ubiquinol--cytochrome-c reductase chain); A0A2T3A7Z6 (Uncharacterized protein); A0A2T3A8G9 (NADH:ubiquinone oxidoreductase 10.5kD subunit); A0A2T3A8T9 (NADH dehydrogenase [ubiquinone] 1 alpha subcomplex subunit); A0A2T3A964 (Cytochrome b-c1 complex subunit 2); A0A2T3A9J0 (NADH-ubiquinone oxidoreductase); A0A2T3A9Z6 (NAD(P)-bd_dom domain-containing protein); A0A2T3AAB4 (Uncharacterized protein); A0A2T3AAD8 (Acyl carrier protein); A0A2T3ABJ1 (NADH-ubiquinone oxidoreductase 78 kDa subunit mitochondrial); A0A2T3ABS5 (ETC complex I subunit conserved region-domain-containing protein); A0A2T3AC89 (NAD dependent epimerase/dehydratase); A0A2T3ADT7 (Cytochrome c oxidase subunit); A0A2T3AEB9 (NAD(P)-bd_dom domain-containing protein); A0A2T3AEH3 (Mitochondrial-processing peptidase subunit beta); A0A2T3AEJ4 (Family ergot alkaloid biosynthesis protein); A0A2T3AFN5 (NADH-ubiquinone oxidoreductase 14.8 kDa subunit); A0A2T3AGJ9 (Mitochondrial carrier domain-containing protein); A0A2T3AGP0 (Cytochrome-c oxidase chain VIIc-like protein); A0A2T3AHA6 (Cytochrome b-c1 complex subunit 7); A0A2T3AHD9 (NADH-ubiquinone oxidoreductase B18 subunit-domain-containing protein); A0A2T3AIP9 (NADH-ubiquinone oxidoreductase); A0A2T3AIU5 (Cytochrome C1 family-domain-containing protein); A0A2T3AJC0 (Cytochrome b-c1 complex subunit Rieske, mitochondrial); A0A2T3AK23 (NADH dehydrogenase 1 beta subcomplex subunit 3); A0A2T3AK73 (Peptidase M16 inactive domain-domain-containing protein); A0A2T3ALA9 (Uncharacterized protein); A0A2T3ALD5 (Cytochrome c oxidase subunit VA-domain-containing protein); A0A2T3ALW3 (Cytochrome c oxidase subunit VIa-domain-containing protein); A0A2T3AM19 (NAD(P)-bd_dom domain-containing protein); A0A2T3AMR6 (Ubiquinol-cytochrome C reductase); A0A2T3AMX9 (zf-CHCC domain-containing protein)
Respirasome: A0A2T2ZT70 (Cytochrome oxidase c subunit VIb-domain-containing protein); A0A2T2ZTQ0 (Thioredoxin-like [2Fe-2S] ferredoxin-domain-containing protein); A0A2T2ZUG0 (NADH-ubiquinone oxidoreductase subunit); A0A2T2ZX38 (Pyrid_ox_like domain-containing protein); A0A2T2ZZ46 (NAD(P)-bd_dom domain-containing protein); A0A2T2ZZ69 (NADH dehydrogenase [ubiquinone] flavoprotein 1, mitochondrial); A0A2T3A044 (Subunit IV of cytochrome c oxidase); A0A2T3A0E0 (Zn(2)-C6 fungal-type domain-containing protein); A0A2T3A1S2 (Uncharacterized protein); A0A2T3A1U5 (Uncharacterized protein); A0A2T3A315 (ETC complex I subunit conserved region-domain-containing protein); A0A2T3A317 (Uncharacterized protein); A0A2T3A3I9 (Cytochrome c-like domain-containing protein); A0A2T3A3M4 (Uncharacterized protein); A0A2T3A408 (NADH-ubiquinone oxidoreductase subunit); A0A2T3A439 (Oxidored_q6 domain-containing protein); A0A2T3A4H4 (NADH dehydrogenase); A0A2T3A593 (Cytochrome c oxidase polypeptide 5); A0A2T3A6P3 (Ubiquinol--cytochrome-c reductase chain); A0A2T3A7Z6 (Uncharacterized protein); A0A2T3A8G9 (NADH:ubiquinone oxidoreductase 10.5kD subunit); A0A2T3A8T9 (NADH dehydrogenase [ubiquinone] 1 alpha subcomplex subunit); A0A2T3A964 (Cytochrome b-c1 complex subunit 2); A0A2T3A9J0 (NADH-ubiquinone oxidoreductase); A0A2T3A9Z6 (NAD(P)-bd_dom domain-containing protein); A0A2T3AAB4 (Uncharacterized protein); A0A2T3AAD8 (Acyl carrier protein); A0A2T3ABJ1 (NADH-ubiquinone oxidoreductase 78 kDa subunit mitochondrial); A0A2T3ABS5 (ETC complex I subunit conserved region-domain-containing protein); A0A2T3AC89 (NAD dependent epimerase/dehydratase); A0A2T3ADT7 (Cytochrome c oxidase subunit); A0A2T3AEB9 (NAD(P)-bd_dom domain-containing protein); A0A2T3AEH3 (Mitochondrial-processing peptidase subunit beta); A0A2T3AEJ4 (Family ergot alkaloid biosynthesis protein); A0A2T3AFN5 (NADH-ubiquinone oxidoreductase 14.8 kDa subunit); A0A2T3AGP0 (Cytochrome-c oxidase chain VIIc-like protein); A0A2T3AHA6 (Cytochrome b-c1 complex subunit 7); A0A2T3AHD9 (NADH-ubiquinone oxidoreductase B18 subunit-domain-containing protein); A0A2T3AIP9 (NADH-ubiquinone oxidoreductase); A0A2T3AIU5 (Cytochrome C1 family-domain-containing protein); A0A2T3AJC0 (Cytochrome b-c1 complex subunit Rieske, mitochondrial); A0A2T3AK23 (NADH dehydrogenase 1 beta subcomplex subunit 3); A0A2T3AK73 (Peptidase M16 inactive domain-domain-containing protein); A0A2T3ALD5 (Cytochrome c oxidase subunit VA-domain-containing protein); A0A2T3ALW3 (Cytochrome c oxidase subunit VIa-domain-containing protein); A0A2T3AMR6 (Ubiquinol-cytochrome C reductase); A0A2T3AMX9 (zf-CHCC domain-containing protein)
Respirasome: A0A2T2ZT70 (Cytochrome oxidase c subunit VIb-domain-containing protein); A0A2T2ZTQ0 (Thioredoxin-like [2Fe-2S] ferredoxin-domain-containing protein); A0A2T2ZUG0 (NADH-ubiquinone oxidoreductase subunit); A0A2T2ZX38 (Pyrid_ox_like domain-containing protein); A0A2T2ZZ69 (NADH dehydrogenase [ubiquinone] flavoprotein 1, mitochondrial); A0A2T3A044 (Subunit IV of cytochrome c oxidase); A0A2T3A0E0 (Zn(2)-C6 fungal-type domain-containing protein); A0A2T3A1S2 (Uncharacterized protein); A0A2T3A1U5 (Uncharacterized protein); A0A2T3A315 (ETC complex I subunit conserved region-domain-containing protein); A0A2T3A317 (Uncharacterized protein); A0A2T3A3I9 (Cytochrome c-like domain-containing protein); A0A2T3A3M4 (Uncharacterized protein); A0A2T3A408 (NADH-ubiquinone oxidoreductase subunit); A0A2T3A439 (Oxidored_q6 domain-containing protein); A0A2T3A4H4 (NADH dehydrogenase); A0A2T3A593 (Cytochrome c oxidase polypeptide 5); A0A2T3A6P3 (Ubiquinol--cytochrome-c reductase chain); A0A2T3A7Z6 (Uncharacterized protein); A0A2T3A8G9 (NADH:ubiquinone oxidoreductase 10.5kD subunit); A0A2T3A8T9 (NADH dehydrogenase [ubiquinone] 1 alpha subcomplex subunit); A0A2T3A964 (Cytochrome b-c1 complex subunit 2); A0A2T3A9J0 (NADH-ubiquinone oxidoreductase); A0A2T3AAB4 (Uncharacterized protein); A0A2T3AAD8 (Acyl carrier protein); A0A2T3ABJ1 (NADH-ubiquinone oxidoreductase 78 kDa subunit mitochondrial); A0A2T3ABS5 (ETC complex I subunit conserved region-domain-containing protein); A0A2T3AC89 (NAD dependent epimerase/dehydratase); A0A2T3ADT7 (Cytochrome c oxidase subunit); A0A2T3AEH3 (Mitochondrial-processing peptidase subunit beta); A0A2T3AFN5 (NADH-ubiquinone oxidoreductase 14.8 kDa subunit); A0A2T3AGP0 (Cytochrome-c oxidase chain VIIc-like protein); A0A2T3AHA6 (Cytochrome b-c1 complex subunit 7); A0A2T3AHD9 (NADH-ubiquinone oxidoreductase B18 subunit-domain-containing protein); A0A2T3AIP9 (NADH-ubiquinone oxidoreductase); A0A2T3AIU5 (Cytochrome C1 family-domain-containing protein); A0A2T3AJC0 (Cytochrome b-c1 complex subunit Rieske, mitochondrial); A0A2T3AK23 (NADH dehydrogenase 1 beta subcomplex subunit 3); A0A2T3ALD5 (Cytochrome c oxidase subunit VA-domain-containing protein); A0A2T3ALW3 (Cytochrome c oxidase subunit VIa-domain-containing protein); A0A2T3AMR6 (Ubiquinol-cytochrome C reductase); A0A2T3AMX9 (zf-CHCC domain-containing protein)
Complex I biogenesis: A0A2T2ZTQ0 (Thioredoxin-like [2Fe-2S] ferredoxin-domain-containing protein); A0A2T2ZUG0 (NADH-ubiquinone oxidoreductase subunit); A0A2T2ZX38 (Pyrid_ox_like domain-containing protein); A0A2T2ZZ69 (NADH dehydrogenase [ubiquinone] flavoprotein 1, mitochondrial); A0A2T3A0E0 (Zn(2)-C6 fungal-type domain-containing protein); A0A2T3A408 (NADH-ubiquinone oxidoreductase subunit); A0A2T3A439 (Oxidored_q6 domain-containing protein); A0A2T3A4H4 (NADH dehydrogenase); A0A2T3A7Z6 (Uncharacterized protein); A0A2T3A8G9 (NADH:ubiquinone oxidoreductase 10.5kD subunit); A0A2T3A8T9 (NADH dehydrogenase [ubiquinone] 1 alpha subcomplex subunit); A0A2T3A9J0 (NADH-ubiquinone oxidoreductase); A0A2T3AAB4 (Uncharacterized protein); A0A2T3AAD8 (Acyl carrier protein); A0A2T3ABJ1 (NADH-ubiquinone oxidoreductase 78 kDa subunit mitochondrial); A0A2T3ABS5 (ETC complex I subunit conserved region-domain-containing protein); A0A2T3AC89 (NAD dependent epimerase/dehydratase); A0A2T3AFN5 (NADH-ubiquinone oxidoreductase 14.8 kDa subunit); A0A2T3AHD9 (NADH-ubiquinone oxidoreductase B18 subunit-domain-containing protein); A0A2T3AIP9 (NADH-ubiquinone oxidoreductase); A0A2T3AK23 (NADH dehydrogenase 1 beta subcomplex subunit 3); A0A2T3AMX9 (zf-CHCC domain-containing protein)
NADH dehydrogenase complex: A0A2T2ZTQ0 (Thioredoxin-like [2Fe-2S] ferredoxin-domain-containing protein); A0A2T2ZUG0 (NADH-ubiquinone oxidoreductase subunit); A0A2T2ZZ69 (NADH dehydrogenase [ubiquinone] flavoprotein 1, mitochondrial); A0A2T3A408 (NADH-ubiquinone oxidoreductase subunit); A0A2T3A7Z6 (Uncharacterized protein); A0A2T3A8G9 (NADH:ubiquinone oxidoreductase 10.5kD subunit); A0A2T3A8T9 (NADH dehydrogenase [ubiquinone] 1 alpha subcomplex subunit); A0A2T3A9J0 (NADH-ubiquinone oxidoreductase); A0A2T3AAD8 (Acyl carrier protein); A0A2T3ABS5 (ETC complex I subunit conserved region-domain-containing protein); A0A2T3AC89 (NAD dependent epimerase/dehydratase); A0A2T3AFN5 (NADH-ubiquinone oxidoreductase 14.8 kDa subunit); A0A2T3AHD9 (NADH-ubiquinone oxidoreductase B18 subunit-domain-containing protein); A0A2T3AIP9 (NADH-ubiquinone oxidoreductase); A0A2T3AK23 (NADH dehydrogenase 1 beta subcomplex subunit 3); A0A2T3AMX9 (zf-CHCC domain-containing protein)
NADH dehydrogenase complex: A0A2T2ZTQ0 (Thioredoxin-like [2Fe-2S] ferredoxin-domain-containing protein); A0A2T2ZUG0 (NADH-ubiquinone oxidoreductase subunit); A0A2T2ZZ69 (NADH dehydrogenase [ubiquinone] flavoprotein 1, mitochondrial); A0A2T3A408 (NADH-ubiquinone oxidoreductase subunit); A0A2T3A7Z6 (Uncharacterized protein); A0A2T3A8T9 (NADH dehydrogenase [ubiquinone] 1 alpha subcomplex subunit); A0A2T3AC89 (NAD dependent epimerase/dehydratase); A0A2T3AFN5 (NADH-ubiquinone oxidoreductase 14.8 kDa subunit); A0A2T3AHD9 (NADH-ubiquinone oxidoreductase B18 subunit-domain-containing protein); A0A2T3AMX9 (zf-CHCC domain-containing protein)
NADH dehydrogenase (quinone) activity: A0A2T2ZX38 (Pyrid_ox_like domain-containing protein); A0A2T3A0E0 (Zn(2)-C6 fungal-type domain-containing protein); A0A2T3A439 (Oxidored_q6 domain-containing protein); A0A2T3A4H4 (NADH dehydrogenase); A0A2T3AAB4 (Uncharacterized protein); A0A2T3ABJ1 (NADH-ubiquinone oxidoreductase 78 kDa subunit mitochondrial)
Cytochrome complex: A0A2T3A044 (Subunit IV of cytochrome c oxidase); A0A2T3A3M4 (Uncharacterized protein); A0A2T3A593 (Cytochrome c oxidase polypeptide 5); A0A2T3A6P3 (Ubiquinol--cytochrome-c reductase chain); A0A2T3A964 (Cytochrome b-c1 complex subunit 2); A0A2T3ADT7 (Cytochrome c oxidase subunit); A0A2T3AEH3 (Mitochondrial-processing peptidase subunit beta); A0A2T3AGP0 (Cytochrome-c oxidase chain VIIc-like protein); A0A2T3AHA6 (Cytochrome b-c1 complex subunit 7); A0A2T3AIU5 (Cytochrome C1 family-domain-containing protein); A0A2T3AJC0 (Cytochrome b-c1 complex subunit Rieske, mitochondrial); A0A2T3ALD5 (Cytochrome c oxidase subunit VA-domain-containing protein); A0A2T3ALW3 (Cytochrome c oxidase subunit VIa-domain-containing protein); A0A2T3AMR6 (Ubiquinol-cytochrome C reductase)
Mitochondrial respiratory chain complex IV: A0A2T3A044 (Subunit IV of cytochrome c oxidase); A0A2T3A593 (Cytochrome c oxidase polypeptide 5); A0A2T3ADT7 (Cytochrome c oxidase subunit); A0A2T3AGP0 (Cytochrome-c oxidase chain VIIc-like protein); A0A2T3ALD5 (Cytochrome c oxidase subunit VA-domain-containing protein); A0A2T3ALW3 (Cytochrome c oxidase subunit VIa-domain-containing protein); A0A2T3AMR6 (Ubiquinol-cytochrome C reductase)
Ubiquinol-cytochrome-c reductase activity, and Peptidase M16, N-terminal: A0A2T3A3M4 (Uncharacterized protein); A0A2T3A6P3 (Ubiquinol--cytochrome-c reductase chain); A0A2T3A964 (Cytochrome b-c1 complex subunit 2); A0A2T3AEH3 (Mitochondrial-processing peptidase subunit beta); A0A2T3AHA6 (Cytochrome b-c1 complex subunit 7); A0A2T3AIU5 (Cytochrome C1 family-domain-containing protein); A0A2T3AJC0 (Cytochrome b-c1 complex subunit Rieske, mitochondrial)
Mixed, incl. ATP:ADP antiporter activity, and Acyl chain remodeling of DAG and TAG: A0A2T2ZU65 (Uncharacterized protein); A0A2T2ZY80 (Uncharacterized protein); A0A2T3AEH7 (NADH-ubiquinone oxidoreductase complex I, 21 kDa subunit-domain-contai); A0A2T3AGI6 (Uncharacterized protein); A0A2T3AHB2 (NADH-ubiquinone oxidoreductase-like protein)
NADH dehydrogenase complex assembly: A0A2T2ZVF2 (S-adenosyl-L-methionine-dependent methyltransferase); A0A2T2ZVH9 (Putative complex I protein); A0A2T2ZYP9 (Squalene/phytoene synthase); A0A2T2ZZ52 (Uncharacterized protein); A0A2T3AHU5 (Acyl-CoA dehydrogenase); A0A2T3AMW5 (Protein arginine methyltransferase NDUFAF7)
Carbohydrate:cation symporter activity, and Cellular response to osmotic stress: A0A2T3A7R9 (And other transporter-domain-containing protein); A0A2T3AAA0 (Uncharacterized protein); A0A2T3AB70 (High-affinity glucose transporter); A0A2T3AEB2 (Uncharacterized protein); A0A2T3AIE8 (General substrate transporter)
Gfo/Idh/MocA-like oxidoreductase, C-terminal, and Major facilitator, sugar transporter-like: A0A2T2ZW47 (General substrate transporter); A0A2T2ZYA7 (General substrate transporter); A0A2T3A009 (Oxidoreductase); A0A2T3A529 (MFS quinate transporter); A0A2T3A8W6 (General substrate transporter)
Copper amine oxidase, and Sugar/inositol transporter: A0A2T2ZRP0 (General substrate transporter); A0A2T2ZRS0 (General substrate transporter); A0A2T2ZTH5 (General substrate transporter); A0A2T2ZUB3 (Amine oxidase); A0A2T2ZUD3 (And other transporter-domain-containing protein); A0A2T2ZUQ7 (Amine oxidase); A0A2T2ZWD5 (And other transporter-domain-containing protein); A0A2T2ZXJ2 (General substrate transporter); A0A2T2ZZY1 (General substrate transporter); A0A2T3A1R0 (Uncharacterized protein); A0A2T3A1U4 (Amine oxidase); A0A2T3A1X9 (Survival protein sure-like phosphatase/nucleotidase); A0A2T3A3G4 (And other transporter-domain-containing protein); A0A2T3A5R8 (General substrate transporter); A0A2T3A5U0 (General substrate transporter); A0A2T3A9F8 (General substrate transporter); A0A2T3A9X3 (Uncharacterized protein); A0A2T3AAE6 (Amine oxidase); A0A2T3ABM5 (General substrate transporter); A0A2T3ACX9 (Putative siderochrome-iron transporter); A0A2T3ADH1 (General substrate transporter); A0A2T3ADK6 (General substrate transporter); A0A2T3ADQ3 (Amine oxidase); A0A2T3AM07 (RmlC-like cupin domain-containing protein); A0A2T3ANA9 (Uncharacterized protein); A0A2T3ANW7 (General substrate transporter)
Copper amine oxidase, and Sugar/inositol transporter: A0A2T2ZUD3 (And other transporter-domain-containing protein); A0A2T2ZUQ7 (Amine oxidase); A0A2T2ZXJ2 (General substrate transporter); A0A2T3A1R0 (Uncharacterized protein); A0A2T3A1U4 (Amine oxidase); A0A2T3A3G4 (And other transporter-domain-containing protein); A0A2T3A5R8 (General substrate transporter); A0A2T3A5U0 (General substrate transporter); A0A2T3A9F8 (General substrate transporter); A0A2T3AAE6 (Amine oxidase); A0A2T3ABM5 (General substrate transporter); A0A2T3ADH1 (General substrate transporter); A0A2T3ADK6 (General substrate transporter); A0A2T3ADQ3 (Amine oxidase); A0A2T3AM07 (RmlC-like cupin domain-containing protein); A0A2T3ANW7 (General substrate transporter)
Mixed, incl. AraC-like ligand binding domain, and Copper amine oxidase, N2 domain: A0A2T2ZXJ2 (General substrate transporter); A0A2T3A5U0 (General substrate transporter); A0A2T3AAE6 (Amine oxidase); A0A2T3ABM5 (General substrate transporter); A0A2T3AM07 (RmlC-like cupin domain-containing protein)
Mixed, incl. Domain of unknown function DUF1965, and Biological process involved in intraspecies interaction between organisms: A0A2T2ZUD3 (And other transporter-domain-containing protein); A0A2T2ZUQ7 (Amine oxidase); A0A2T3A1R0 (Uncharacterized protein); A0A2T3A3G4 (And other transporter-domain-containing protein); A0A2T3ADH1 (General substrate transporter)
Mixed, incl. Copper amine oxidase, N3 domain, and Alkaloid biosynthetic process: A0A2T2ZRP0 (General substrate transporter); A0A2T2ZRS0 (General substrate transporter); A0A2T2ZTH5 (General substrate transporter); A0A2T2ZUB3 (Amine oxidase); A0A2T2ZWD5 (And other transporter-domain-containing protein); A0A2T2ZZY1 (General substrate transporter)
Protein of unknown function (DUF3632), and carboxyl-O-methyltransferase activity: A0A2T2ZSB8 (And other transporter-domain-containing protein); A0A2T2ZU80 (Uncharacterized protein); A0A2T3A435 (Protein-L-isoaspartate O-methyltransferase); A0A2T3A7M1 (Uncharacterized protein); A0A2T3AAE5 (Uncharacterized protein)
Sphingolipid de novo biosynthesis: A0A2T2ZTB2 (Major facilitator superfamily domain-containing protein); A0A2T2ZTI8 (Major facilitator superfamily domain-containing protein); A0A2T2ZU05 (Major facilitator superfamily domain-containing protein); A0A2T2ZUL7 (Major facilitator superfamily domain-containing protein); A0A2T2ZWK9 (Major facilitator superfamily domain-containing protein); A0A2T2ZWZ2 (Major facilitator superfamily domain-containing protein); A0A2T2ZWZ3 (Major facilitator superfamily domain-containing protein); A0A2T2ZY73 (Major facilitator superfamily domain-containing protein); A0A2T2ZYI8 (MFS multidrug transporter-like protein); A0A2T2ZZ37 (Putative MFS multidrug transporter); A0A2T2ZZL6 (Major facilitator superfamily domain-containing protein); A0A2T2ZZS8 (Major facilitator superfamily domain-containing protein); A0A2T3A0B0 (Major facilitator superfamily domain-containing protein); A0A2T3A1V9 (Aminotriazole resistance protein); A0A2T3A252 (Major facilitator superfamily domain-containing protein); A0A2T3A4Z5 (Major facilitator superfamily domain-containing protein); A0A2T3A654 (Major facilitator superfamily domain-containing protein); A0A2T3A6W3 (Major facilitator superfamily domain-containing protein); A0A2T3A769 (Uncharacterized protein); A0A2T3A7P6 (Major facilitator superfamily transporter); A0A2T3A7W4 (Major facilitator superfamily domain-containing protein); A0A2T3AA77 (Major facilitator superfamily domain-containing protein); A0A2T3AA93 (Major facilitator superfamily domain-containing protein); A0A2T3AE42 (Major facilitator superfamily domain-containing protein); A0A2T3AG72 (Major facilitator superfamily domain-containing protein); A0A2T3AGA5 (Major facilitator superfamily domain-containing protein); A0A2T3AGE0 (Major facilitator superfamily domain-containing protein); A0A2T3AHE8 (Major facilitator superfamily domain-containing protein); A0A2T3AI74 (Major facilitator superfamily domain-containing protein); A0A2T3AKP4 (Major facilitator superfamily transporter); A0A2T3AL07 (Major facilitator superfamily-domain-containing protein); A0A2T3AN85 (Major facilitator superfamily domain-containing protein); A0A2T3ANW8 (Major facilitator superfamily domain-containing protein)
Sphingolipid de novo biosynthesis: A0A2T2ZTB2 (Major facilitator superfamily domain-containing protein); A0A2T2ZUL7 (Major facilitator superfamily domain-containing protein); A0A2T2ZWK9 (Major facilitator superfamily domain-containing protein); A0A2T2ZWZ2 (Major facilitator superfamily domain-containing protein); A0A2T2ZWZ3 (Major facilitator superfamily domain-containing protein); A0A2T2ZY73 (Major facilitator superfamily domain-containing protein); A0A2T2ZYI8 (MFS multidrug transporter-like protein); A0A2T2ZZ37 (Putative MFS multidrug transporter); A0A2T2ZZL6 (Major facilitator superfamily domain-containing protein); A0A2T2ZZS8 (Major facilitator superfamily domain-containing protein); A0A2T3A0B0 (Major facilitator superfamily domain-containing protein); A0A2T3A1V9 (Aminotriazole resistance protein); A0A2T3A252 (Major facilitator superfamily domain-containing protein); A0A2T3A4Z5 (Major facilitator superfamily domain-containing protein); A0A2T3A654 (Major facilitator superfamily domain-containing protein); A0A2T3A6W3 (Major facilitator superfamily domain-containing protein); A0A2T3A769 (Uncharacterized protein); A0A2T3AA77 (Major facilitator superfamily domain-containing protein); A0A2T3AE42 (Major facilitator superfamily domain-containing protein); A0A2T3AG72 (Major facilitator superfamily domain-containing protein); A0A2T3AGA5 (Major facilitator superfamily domain-containing protein); A0A2T3AI74 (Major facilitator superfamily domain-containing protein); A0A2T3AKP4 (Major facilitator superfamily transporter); A0A2T3AL07 (Major facilitator superfamily-domain-containing protein); A0A2T3AN85 (Major facilitator superfamily domain-containing protein); A0A2T3ANW8 (Major facilitator superfamily domain-containing protein)
Mixed, incl. Cutinase, monofunctional, and Patatin-like phospholipase: A0A2T2ZVW8 (CinA domain-containing protein); A0A2T3AAC5 (Uncharacterized protein); A0A2T3AAX2 (Family 16 glycoside hydrolase); A0A2T3AEF2 (Uncharacterized protein); A0A2T3AFW6 (Phospholipase); A0A2T3AG88 (Uncharacterized protein); A0A2T3AJ21 (Cutinase)
Sphingolipid de novo biosynthesis, and Major facilitator transporter Str1/Tri12-like: A0A2T2ZUL7 (Major facilitator superfamily domain-containing protein); A0A2T2ZWK9 (Major facilitator superfamily domain-containing protein); A0A2T2ZY73 (Major facilitator superfamily domain-containing protein); A0A2T2ZZS8 (Major facilitator superfamily domain-containing protein); A0A2T3A1V9 (Aminotriazole resistance protein); A0A2T3A4Z5 (Major facilitator superfamily domain-containing protein); A0A2T3A6W3 (Major facilitator superfamily domain-containing protein); A0A2T3A769 (Uncharacterized protein); A0A2T3AE42 (Major facilitator superfamily domain-containing protein); A0A2T3AG72 (Major facilitator superfamily domain-containing protein); A0A2T3AGA5 (Major facilitator superfamily domain-containing protein); A0A2T3AI74 (Major facilitator superfamily domain-containing protein); A0A2T3AKP4 (Major facilitator superfamily transporter); A0A2T3ANW8 (Major facilitator superfamily domain-containing protein)
Mixed, incl. Major facilitator transporter Str1/Tri12-like, and Gfo/Idh/MocA-like oxidoreductase, C-terminal: A0A2T3A1V9 (Aminotriazole resistance protein); A0A2T3A769 (Uncharacterized protein); A0A2T3AE42 (Major facilitator superfamily domain-containing protein); A0A2T3AGA5 (Major facilitator superfamily domain-containing protein); A0A2T3AI74 (Major facilitator superfamily domain-containing protein)
MFS/sugar transport protein, and Sphingolipid de novo biosynthesis: A0A2T2ZUL7 (Major facilitator superfamily domain-containing protein); A0A2T2ZY73 (Major facilitator superfamily domain-containing protein); A0A2T3A4Z5 (Major facilitator superfamily domain-containing protein); A0A2T3A6W3 (Major facilitator superfamily domain-containing protein); A0A2T3AG72 (Major facilitator superfamily domain-containing protein); A0A2T3ANW8 (Major facilitator superfamily domain-containing protein)
Sphingolipid de novo biosynthesis: A0A2T2ZTB2 (Major facilitator superfamily domain-containing protein); A0A2T2ZWZ2 (Major facilitator superfamily domain-containing protein); A0A2T2ZZL6 (Major facilitator superfamily domain-containing protein); A0A2T3A252 (Major facilitator superfamily domain-containing protein); A0A2T3A654 (Major facilitator superfamily domain-containing protein); A0A2T3AA77 (Major facilitator superfamily domain-containing protein); A0A2T3AL07 (Major facilitator superfamily-domain-containing protein)
Mixed, incl. Flavin monooxygenase-like, and Alpha/beta hydrolase fold-3: A0A2T2ZSA2 (Uncharacterized protein); A0A2T2ZSD5 (Alpha/Beta hydrolase protein); A0A2T2ZT83 (Beta-lactamase-like protein); A0A2T2ZTX2 (Peptidase family M3); A0A2T2ZV21 (Putative mitochondrial outer membrane protein); A0A2T2ZVK1 (Alpha/Beta hydrolase protein); A0A2T2ZW43 (Dimethylaniline monooxygenase); A0A2T2ZWD3 (Alpha/beta hydrolase fold-domain-containing protein); A0A2T2ZWS3 (Uncharacterized protein); A0A2T2ZWT6 (Alpha/beta hydrolase fold-domain-containing protein); A0A2T2ZWY3 (Alpha/Beta hydrolase protein); A0A2T2ZXI0 (Uncharacterized protein); A0A2T2ZYG2 (Alpha/Beta hydrolase protein); A0A2T2ZZA5 (Uncharacterized protein); A0A2T3A0D4 (Phenylacetone monooxygenase); A0A2T3A0E2 (Beta-lactamase-like protein); A0A2T3A0G7 (Alpha/Beta hydrolase protein); A0A2T3A0I5 (Cyclohexanone 1,2-monooxygenase); A0A2T3A0S7 (Uncharacterized protein); A0A2T3A2P2 (Alpha/Beta hydrolase protein); A0A2T3A2Y1 (Uncharacterized protein); A0A2T3A324 (Pyr_redox_2 domain-containing protein); A0A2T3A373 (Cupin_2 domain-containing protein); A0A2T3A382 (Alpha/Beta hydrolase protein); A0A2T3A3D7 (Fungal-specific transcription factor domain-domain-containing protein); A0A2T3A3M8 (Uncharacterized protein); A0A2T3A3P0 (Uncharacterized protein); A0A2T3A456 (Alpha/beta hydrolase fold-3); A0A2T3A4D2 (L-lysine 6-monooxygenase (NADPH-requiring)-domain-containing protein); A0A2T3A4I8 (Nudix hydrolase domain-containing protein); A0A2T3A576 (Uncharacterized protein); A0A2T3A583 (Putative flavin-binding monooxygenase); A0A2T3A6N9 (Cyclopentanone 1,2-monooxygenase); A0A2T3A761 (Uncharacterized protein); A0A2T3A7A6 (FAD_binding_3 domain-containing protein); A0A2T3A7H2 (Uncharacterized protein); A0A2T3A7H7 (Uncharacterized protein); A0A2T3A846 (Uncharacterized protein); A0A2T3A8R0 (Dimethylaniline monooxygenase 1); A0A2T3A8T8 (Uncharacterized protein); A0A2T3A903 (Alpha/beta hydrolase fold-domain-containing protein); A0A2T3A965 (Glycoside hydrolase superfamily); A0A2T3A9B5 (Alpha/Beta hydrolase protein); A0A2T3A9X6 (4-hydroxyacetophenone monooxygenase); A0A2T3AAM1 (Uncharacterized protein); A0A2T3ABE4 (MBOAT_2 domain-containing protein); A0A2T3ABZ4 (Alpha/Beta hydrolase protein); A0A2T3ADV8 (Uncharacterized protein); A0A2T3AF44 (Uncharacterized protein); A0A2T3AGF6 (Uncharacterized protein); A0A2T3AH29 (Uncharacterized protein); A0A2T3AJC7 (Uncharacterized protein); A0A2T3AJF2 (Beta-lactamase-like protein); A0A2T3AJM5 (Alkaline phosphatase family protein); A0A2T3ANU0 (Uncharacterized protein)
